Photosynthesis > calvin cycle > ribulose-1,5-bisphosphat carboxylase/oxygenase (RuBisCo) activity > RuBisCo heterodimer > large subunit
Triticum aestivum, MapMan bin assignment (PLAZA 5.0)

Identifier: 1.2.1.1.1
Parent bin: Photosynthesis > calvin cycle > ribulose-1,5-bisphosphat carboxylase/oxygenase (RuBisCo) activity > RuBisCo heterodimer

Genes assigned to this bin (3):
- LOC123119056 (ribulose bisphosphate carboxylase large chain-like)
- LOC123123053 (ribulose bisphosphate carboxylase large chain-like)
- TraesCS3B03G0446200
